oxygenic photosynthesis

Organism: Arabidopsis thaliana
Source: AraCyc 15.0
This pathway was predicted computationally in this organism.

Steps:
[photosynthesis light reactions]
1. hν [cytosol] + 2 plastoquinone + 4 H+ [out] + 2 H2O [in] => 2 plastoquinol + 4 H+ [in] + oxygen [in] (EC 1.10.3.9; PSII-RXN)
   enzyme: photosystem II, encoded by AT1G76450.1, AT4G15510.1, AT1G76570.1, AT2G28800.1, PsbE (ATCG00580.1), AT3G56650.1, AT2G30790.1, AT1G77090.1, AT5G11450.2; evidence: computational
   enzyme: photosystem II, encoded by PsbB (ATCG00680.1), PsbO-1 (AT5G66570.1), PsbD (ATCG00270.1), PsbA (ATCG00020.1), PsbC (ATCG00280.1); located in chloroplast thylakoid; evidence: computational
   enzyme: photosystem II, encoded by psbX (AT2G28800) + PPD6 (AT3G56650) + PPD5 (AT5G11450) + PPD4 (AT1G77090) + PPD3 (AT1G76450) + PPD2 (AT2G28605) + PPD1 (AT4G15510) + PsbY (AT1G67740.1) + PsbTc (ATCG00690.1) + PsbA (ATCG00020.1) + PsbD (ATCG00270.1) + PsbW (AT2G30570.1) + PsbX (AT2G06520.1) + PsbR (AT1G79040.1) + PsbO-1 (AT5G66570.1) + PsbB (ATCG00680.1) + PsbC (ATCG00280.1) + PsbE (ATCG00580.1) + PsbH (ATCG00710.1) + PsbI (ATCG00080.1) + PsbP (AT1G06680.1) + PsbQ-1 (AT4G21280.2) + PsbS (AT1G44575.1); located in chloroplast thylakoid; evidence: experimental
2. a plastoquinol + 2 oxidized plastocyanin [in] + 2 H+ [out] => a plastoquinone + 4 H+ [in] + 2 reduced plastocyanin [in] (EC 1.10.9.1; PLASTOQUINOL--PLASTOCYANIN-REDUCTASE-RXN)
   enzyme: ATCG00720.1, encoded by ATCG00720.1; evidence: computational
   enzyme: electron transporter, transferring electrons from cytochrome b6/f complex of photosystem II, encoded by AT4G03280.1
3. hν [cytosol] + a reduced plastocyanin [in] + an oxidized ferredoxin [iron-sulfur] cluster [out] => an oxidized plastocyanin [in] + a reduced ferredoxin [iron-sulfur] cluster [out] (EC 1.97.1.12; RXN-15479)
   enzyme: AT4G12800.2, encoded by AT4G12800.2
   enzyme: photosystem I, encoded by psaD1 + psaB + psaA + psaC + psaE2 + PsaN + PsaL + PsaH1 + PsaF + PsaK + PsaP (AT2G46820.1) + PsaB (ATCG00340.1) + PsaA (ATCG00350.1) + PsaD-1 (AT4G02770.1) + PsaC (ATCG01060.1) + PsaE-1 (AT4G28750.1) + PsaN (AT5G64040.2) + PsaL (AT4G12800.1) + PsaH-1 (AT3G16140.1) + PsaF (AT1G31330.1) + PsaK (AT1G30380.1) + PsaG (AT1G55670.1) + PsaO (AT1G08380.1); located in chloroplast thylakoid; evidence: computational
   enzyme: photosystem I, encoded by PsaL (AT4G12800.1); evidence: computational
   enzyme: PSI-D subunit, encoded by PsaD-2 (AT1G03130.1); evidence: computational
4. 2 reduced ferredoxin [iron-sulfur] cluster [out] + NADP+ [in] + H+ [in] => 2 oxidized ferredoxin [iron-sulfur] cluster [out] + NADPH [in] (EC 1.18.1.2; 1.18.1.2-RXN)
   enzyme: ferredoxin-NADP+ reductase, encoded by AT5G66190.1, AT1G30510.2, AT1G20020.1, AT4G05390.1; evidence: computational
[Calvin-Benson-Bassham cycle]
5. D-glyceraldehyde 3-phosphate <=> glycerone phosphate (EC 5.3.1.1; TRIOSEPISOMERIZATION-RXN)
   enzyme: triose-phosphate isomerase, encoded by AT3G55440.1; inhibited by glutathione disulfide; evidence: experimental, PMID 12881492
   enzyme: triose-phosphate isomerase, encoded by AT2G21170.1; located in chloroplast; evidence: computational, experimental, PMID 20097871
   follows step 17
6. glycerone phosphate + D-glyceraldehyde 3-phosphate <=> fructose 1,6-bisphosphate (EC 4.1.2.13; F16ALDOLASE-RXN)
   enzyme: fructose-bisphosphate aldolase, encoded by AT2G01140.1; located in mitochondrion, chloroplast; evidence: computational, experimental, PMID 15465053
   enzyme: fructose-bisphosphate aldolase, encoded by AT4G26520.1, AT4G26530.1; evidence: author statement, computational, PMID 16797112
   enzyme: fructose-bisphosphate aldolase, encoded by AT2G21330.1, AT4G38970.1; located in chloroplast, chloroplast stroma; evidence: computational
   enzyme: fructose-bisphosphate aldolase, encoded by AT5G03690.1, AT2G36460.1, AT3G52930.1; evidence: computational
7. fructose 1,6-bisphosphate + H2O => β-D-fructofuranose 6-phosphate + phosphate (EC 3.1.3.11; F16BDEPHOS-RXN)
   enzyme: fructose 1,6-bisphosphatase, encoded by HCEF1 (AT3G54050.1); evidence: curator inference, PMID 15448173
   enzyme: fructose-bisphosphatase, encoded by AT5G64380.1; evidence: computational
   enzyme: fructose-1,6-bisphosphatase, encoded by FINS1 (AT1G43670.1); evidence: experimental, PMID 21253566, 10998187
8. β-D-fructofuranose 6-phosphate + D-glyceraldehyde 3-phosphate <=> D-erythrose 4-phosphate + D-xylulose 5-phosphate (EC 2.2.1.1; 2TRANSKETO-RXN)
   enzyme: transketolase, encoded by AT2G45290.1; evidence: computational
   enzyme: transketolase, encoded by AT3G60750.1; evidence: computational, experimental, PMID 24328790
9. glycerone phosphate + D-erythrose 4-phosphate => D-sedoheptulose-1,7-bisphosphate (EC 4.1.2; SEDOBISALDOL-RXN)
   no enzyme is linked to this step in the database
   follows step 5
10. H2O + D-sedoheptulose-1,7-bisphosphate => D-sedoheptulose 7-phosphate + phosphate (EC 3.1.3.37; SEDOHEPTULOSE-BISPHOSPHATASE-RXN)
   enzyme: sedoheptulose-1,7-bisphosphatase, encoded by AT3G55800.1; evidence: experimental, PMID 15863701
11. D-sedoheptulose 7-phosphate + D-glyceraldehyde 3-phosphate <=> D-ribose 5-phosphate + D-xylulose 5-phosphate (EC 2.2.1.1; 1TRANSKETO-RXN)
   enzyme: transketolase, encoded by AT3G60750.1, AT2G45290.1; evidence: computational, experimental, PMID 24328790
12. D-xylulose 5-phosphate <=> D-ribulose 5-phosphate (EC 5.1.3.1; RIBULP3EPIM-RXN)
   enzyme: ribulose-phosphate 3-epimerase, encoded by AT5G61410.1, AT3G01850.1, AT1G63290.1; evidence: computational
   follows step 8
13. D-ribose 5-phosphate <=> D-ribulose 5-phosphate (EC 5.3.1.6; RIB5PISOM-RXN)
   enzyme: ribose-5-phosphate isomerase, encoded by AT5G44520.2, AT3G04880.1, AT1G71100.1, AT3G04790.1; evidence: computational
   enzyme: ribose-5-phosphate isomerase, encoded by AT2G01290.1; evidence: computational, experimental, PMID 19744161
   follows step 11
14. D-ribulose 5-phosphate + ATP => H+ + D-ribulose-1,5-bisphosphate + ADP (EC 2.7.1.19; PHOSPHORIBULOKINASE-RXN)
   enzyme: phosphoribulokinase, encoded by CP12-2 (AT3G62410.1); evidence: computational
   enzyme: phosphoribulokinase, encoded by PRK (AT1G32060.1); evidence: experimental, PMID 16258009
   follows step 12
15. D-ribulose-1,5-bisphosphate + CO2 + H2O => 2 3-phospho-D-glycerate + 2 H+ (EC 4.1.1.39; RIBULOSE-BISPHOSPHATE-CARBOXYLASE-RXN)
   enzyme: ribulose-bisphosphate carboxylase, encoded by AT2G07732.1, ATMG00280.1, rbcS1A (AT1G67090.1), rbcS2B (AT5G38420.1), rbcS1B (AT5G38430.1); evidence: computational
   enzyme: ribulose bisphosphate carboxylase, encoded by ATCG00490.1 + rbcS3B (AT5G38410.3), ATCG00490.1 + rbcS1A (AT1G67090.1), ATCG00490.1 + rbcS2B (AT5G38420.1); located in chloroplast; evidence: computational
16. 3-phospho-D-glycerate + ATP <=> 1,3-bisphospho-D-glycerate + ADP (EC 2.7.2.3; PHOSGLYPHOS-RXN)
   enzyme: phosphoglycerate kinase, encoded by PGK (AT1G79550.1); evidence: computational, PMID 10520454
   enzyme: phosphoglycerate kinase, encoded by AT3G12780.1, AT1G56190.1; evidence: computational
17. H+ + NADPH + 1,3-bisphospho-D-glycerate => D-glyceraldehyde 3-phosphate + phosphate + NADP+ (EC 1.2.1.13; 1.2.1.13-RXN)
   enzyme: glyceraldehyde-3-phosphate dehydrogenase (NADP(H)-dependent), encoded by GapA-2 (AT1G12900.1) + GapB (AT1G42970.1), GapA-1 (AT3G26650.1) + GapB (AT1G42970.1); located in chloroplast; evidence: author statement, PMID 17031544. Note: This enzymatic activity is part of the Calvin cycle and is subject to redox-mediated regulation [PMID 17031544].
   enzyme: glyceraldehyde-3-phosphate dehydrogenase, encoded by GapA-1 (AT3G26650.1); located in chloroplast; evidence: experimental, PMID 16258009. Note: This enzymatic activity is part of the Calvin cycle and is subject to redox-mediated regulation [PMID 17031544].
   enzyme: glyceraldehyde-3-phosphate dehydrogenase, encoded by AT1G12900.5; evidence: computational
   enzyme: glyceraldehyde-3-phosphate dehydrogenase (NADP(H)-dependent), encoded by GapA-2 (AT1G12900.1); located in chloroplast; evidence: author statement, computational, PMID 17031544. Note: This enzymatic activity is part of the Calvin cycle and is subject to redox-mediated regulation [PMID 17031544].

Genes (87): AT1G76450, PPD1, AT1G76570, ALB3, psbB, PPD6, PPD5, AT1G77090, AT2G28605, PSBY, psbT, psbA, psbD, PSBW, PSBX, PSBR, PSBO1, psbC, psbE, psbH, psbI, PSBP-1, PSBQA, NPQ4, PSBP-2, petB, PETC, PSAL, PSAD-1, psaB, psaA, psaC, psaE2, PSAN, PsaH1, PSAF, PSAK, PSI-P, PSAE-1, PSAH-1, PSAG, PSAO, PSAD-2, FNR1, RFNR2, FNR2, RFNR1, TPI, TIM, PDE345, FBA7, FBA1, FBA4, FBA2, FBA6, FBA8, FBA5, HCEF1, AT5G64380, FBP, AT2G45290, AT3G60750, SBPASE, RPE, AT3G01850, AT1G63290, AT5G44520, DRT102, RSW10, RPI2, EMB3119, CP12-2, PRK, AT2G07732, rbcL, RBCS3B, ATMG00280, RBCS1A, RBCS2B, RBCS1B, PGK, PGK1, AT1G56190, GAPA-2, GAPB, GAPA, FdC1

Identifier: PHOTOALL-PWY
Synonyms: C3 photosynthesis
Pathway class: Photosynthesis
Sub-pathways: Calvin-Benson-Bassham cycle; photosynthesis light reactions
Linked pathways: CO2 -> CO2 input
Evidence: computational

Summary:
Supporting evidence for this pathway in Arabidopsis thaliana col: This pathway is on the list of Ubiquitous Plant Pathways, which includes pathways that are thought to be present in all or most land plants. 

Summary from MetaCyc:

Photosynthesis is a process in which energy from sunlight is harvested and used to fix CO2 into carbohydrates. Photosynthesis occurrs in bacteria, algae, phytoplankton and higher plants. During photosynthesis the solar energy is trapped by light-harvesting complexes, and used to split a donor molecule, generating high potential electrons that are channeled to NADP+, forming NADPH, which can be used to reduce CO2.

In oxygenic photosynthesis the donor molecule is water, resulting in the release of molecular oxygen. Some bacteria perform anoxygenic photosynthesis, in which different donor molecules are used for production of high potential electrons. An example are phototrophic sufur bacteria, which use sulfide, releasing molecular sulfur as a by-product.

Photosynthesis is divided into two general subprocesses: the "light reactions" and the "dark reactions". The light reactions comprise the trapping of sunlight, the production of NADPH and ATP, and the release of molecular oxygen (see photosynthesis light reactions).

The dark reactions, better known as the Calvin-Benson-Bassham cycle, comprise of the use of NADPH and ATP to fix CO2 and produce carbohydrates.
